MapMan bin: Nutrient uptake > nitrogen assimilation > systemic nitrogen signalling > signalling polypeptide (CEP)
Species: Zoysia japonica ssp. nagirizaki
Database: MapMan bin assignment (PLAZA 5.0)
Identifier: 25.1.1.1
Parent bin: Nutrient uptake > nitrogen assimilation > systemic nitrogen signalling

Genes assigned to this bin (7):
Zjn_sc00153.1.g00480.1.am.mk, Zjn_sc00010.1.g00640.1.sm.mk, Zjn_sc00039.1.g00930.1.am.mk, Zjn_sc00106.1.g01170.1.am.mk, Zjn_sc00106.1.g01160.1.sm.mk, Zjn_sc00010.1.g00620.1.am.mk, Zjn_sc00153.1.g00490.1.sm.mk
